MapMan bin: Phytohormone action > brassinosteroid > perception and signal transduction > receptor complex
Species: Pisum sativum
Database: MapMan bin assignment (PLAZA 5.0)
Identifier: 11.3.2.1
Parent bin: Phytohormone action > brassinosteroid > perception and signal transduction
Child terms with annotated genes: Phytohormone action > brassinosteroid > perception and signal transduction > receptor complex > receptor protein kinase (BRI/BRL) (2); Phytohormone action > brassinosteroid > perception and signal transduction > receptor complex > co-receptor protein kinase (BAK/SERK) (3); Phytohormone action > brassinosteroid > perception and signal transduction > receptor complex > receptor kinase inhibitor (BKI) (1); Phytohormone action > brassinosteroid > perception and signal transduction > receptor complex > signalling protein kinase (BSK) (7)

Phytohormone action > brassinosteroid > perception and signal transduction > receptor complex > receptor protein kinase (BRI/BRL) (2):
- Psat5g231080
- Psat7g085640

Phytohormone action > brassinosteroid > perception and signal transduction > receptor complex > co-receptor protein kinase (BAK/SERK) (3):
Psat1g218080, Psat1g218160, Psat6g188560

Phytohormone action > brassinosteroid > perception and signal transduction > receptor complex > receptor kinase inhibitor (BKI) (1):
- Psat6g012120

Phytohormone action > brassinosteroid > perception and signal transduction > receptor complex > signalling protein kinase (BSK) (7):
Psat2g001560 Psat3g109960 Psat4g078520 Psat4g155160 Psat7g033560 Psat7g212040 Psat7g240280
